Response to Drought

Organism: Zea mays
Source: Plant Reactome R-ZMA-9623744

Inferred computationally, by protein orthology, from the curated rice pathway; names of forms and residue numbers follow that pathway's proteins.

Parent pathway: Responses to stimuli: abiotic stimuli and stresses
Sub-pathways:
- HSFA7/ HSFA6B-regulatory network-induced by drought and ABA.
- Abscisic acid (ABA) mediated signaling

Members (sub-pathways included) (11): CK1, LOC100191280, LOC100191972, LOC100381549, LOC103626996, LOC103635987, LOC103648441, LOC103653932, LOC542145, LOC542224, PP2C14